Solute transport > carrier-mediated transport > DMT superfamily > NST-TPT group > nucleotide sugar transporter (UAfT)
Allium sativum, MapMan bin assignment (PLAZA 5.0)

Identifier: 24.2.1.1.10
Parent bin: Solute transport > carrier-mediated transport > DMT superfamily > NST-TPT group

Genes assigned to this bin (20):
- Asa0G00611
- Asa0G02195
- Asa0G02477
- Asa0G03939
- Asa0G04404
- Asa1G00027
- Asa1G02177
- Asa1G02260
- Asa2G04361
- Asa3G02740
- Asa4G04438
- Asa4G05210
- Asa4G06196
- Asa5G01775
- Asa6G03491
- Asa6G04120
- Asa7G05203
- Asa8G00686
- Asa8G02818
- Asa8G03303
